L-arginine degradation via AST pathway in Marinicauda pacifica

Class: Amino-acid degradation. Proteins placed by automatic annotation (unreviewed entries).

Sub-pathway: L-glutamate and succinate from L-arginine
Step 2 of 5: N-succinylarginine dihydrolase (EC 3.5.3.23). Genes: astB (E5162_03000, A0A4S2HDX9)
  N(2)-succinyl-L-arginine + 2 H2O + 2 H(+) = N(2)-succinyl-L-ornithine + 2 NH4(+) + CO2 [RHEA:19533]
